Adenosylcobalamin biosynthesis in Crocosphaera watsonii WH 8501

Class: Cofactor biosynthesis. Proteins placed by automatic annotation (unreviewed entries).

Sub-pathway: cob(II)yrinate a,c-diamide from sirohydrochlorin (anaerobic route)
Step 6 of 10: cobalt-precorrin-5B (C(1))-methyltransferase (EC 2.1.1.195). Genes: cbiD (CwatDRAFT_6013, Q4CB35)
  Co-precorrin-5B + S-adenosyl-L-methionine = Co-precorrin-6A + S-adenosyl-L-homocysteine [RHEA:26285]
Step 10 of 10: cobyrinate a,c-diamide synthase (glutamine-hydrolyzing) (EC 6.3.5.11). Genes: cbiA (CwatDRAFT_0122, Q4BUQ1)
  cob(II)yrinate + 2 L-glutamine + 2 ATP + 2 H2O = cob(II)yrinate a,c diamide + 2 L-glutamate + 2 ADP + 2 phosphate + 2 H(+) [RHEA:26289]

Sub-pathway: adenosylcobalamin from cob(II)yrinate a,c-diamide
Step 5 of 7: adenosylcobinamide-phosphate guanylyltransferase (EC 2.7.7.62); adenosylcobinamide kinase (EC 2.7.1.156). Genes: CwatDRAFT_2790 (Q4C196)
  adenosylcob(III)inamide phosphate + GTP + H(+) = adenosylcob(III)inamide-GDP + diphosphate [RHEA:22712]
  adenosylcob(III)inamide + GTP = adenosylcob(III)inamide phosphate + GDP + H(+) [RHEA:15765]
  adenosylcob(III)inamide + ATP = adenosylcob(III)inamide phosphate + ADP + H(+) [RHEA:15769]
Step 7 of 7: adenosylcobinamide-GDP ribazoletransferase (EC 2.7.8.26). Genes: cobS (CwatDRAFT_1697, Q4BYJ2)
  alpha-ribazole + adenosylcob(III)inamide-GDP = adenosylcob(III)alamin + GMP + H(+) [RHEA:16049]
  alpha-ribazole 5'-phosphate + adenosylcob(III)inamide-GDP = adenosylcob(III)alamin 5'-phosphate + GMP + H(+) [RHEA:23560]

Not placed at a step:
Member: threonine-phosphate decarboxylase (EC 4.1.1.81). Genes: CwatDRAFT_5256 (Q4C953)
  O-phospho-L-threonine + H(+) = (R)-1-aminopropan-2-yl phosphate + CO2 [RHEA:11492]
Member: tRNA (guanine(46)-N(7))-methyltransferase (EC 2.1.1.33). Genes: CwatDRAFT_1729 (Q4BYU6), CwatDRAFT_5062 (Q4C6D3)
  guanosine(46) in tRNA + S-adenosyl-L-methionine = N(7)-methylguanosine(46) in tRNA + S-adenosyl-L-homocysteine [RHEA:42708]
Other members. Genes: CwatDRAFT_1001 (Q4BW51), CwatDRAFT_1728 (Q4BYU7), cobQ (CwatDRAFT_2173, Q4BZP5), cobD (CwatDRAFT_2057, Q4C041), CwatDRAFT_3183 (Q4C0F3), CwatDRAFT_2665 (Q4C0Y1), CwatDRAFT_6197 (Q4CA84), CwatDRAFT_6590 (Q4CA97)
